MapMan bin: Protein modification > phosphorylation > protein serine/threonine phosphatase superfamily > PPP Fe-Zn-dependent phosphatase families > PP2A-class  phosphatase complexes > catalytic component C
Species: Oryza alta
Database: MapMan bin assignment (PLAZA 5.0)
Identifier: 18.4.25.1.2.5
Parent bin: Protein modification > phosphorylation > protein serine/threonine phosphatase superfamily > PPP Fe-Zn-dependent phosphatase families > PP2A-class  phosphatase complexes

Genes assigned to this bin (9):
- GWHGAZTO008500
- GWHGAZTO017186
- GWHGAZTO022304
- GWHGAZTO027216
- GWHGAZTO039398
- GWHGAZTO060832
- GWHGAZTO068899
- GWHGAZTO077079
- GWHGAZTO088114
